Clusters of the STRING functional association network
Organism: Streptomyces griseus

Mixed, incl. Hemerythrin HHE cation binding domain, and Oxidoreductase activity, acting on the CH-CH group of donors, NAD or NADP as acceptor: GCA_001715295_01102, GCA_001715295_01103, GCA_001715295_05274, GCA_001715295_05275, GCA_001715295_05277
DNA polymerase complex, and Helix-hairpin-helix motif: GCA_001715295_02716, ssb2, dnaX_2, dnaE_1, GCA_001715295_04002
Mixed, incl. Bacterial regulatory proteins, tetR family, and KR domain: GCA_001715295_00147, GCA_001715295_00148, GCA_001715295_00258, tagD, GCA_001715295_00401, GCA_001715295_01006, GCA_001715295_01007, GCA_001715295_01029, GCA_001715295_01531, GCA_001715295_02102, kstR2_3, tas_2, fadR_3, GCA_001715295_02522, GCA_001715295_02523, GCA_001715295_02666, GCA_001715295_03044, GCA_001715295_03793, GCA_001715295_04378, GCA_001715295_04861, GCA_001715295_04862, GCA_001715295_04863, GCA_001715295_04880, GCA_001715295_04881, GCA_001715295_04882, GCA_001715295_04883, GCA_001715295_04884, GCA_001715295_04885, GCA_001715295_04886, GCA_001715295_04887, GCA_001715295_04893, GCA_001715295_04894, GCA_001715295_04913, GCA_001715295_04914, GCA_001715295_04917, GCA_001715295_04918, GCA_001715295_04925, GCA_001715295_04926, GCA_001715295_04929, GCA_001715295_04930, GCA_001715295_04945, GCA_001715295_04946, GCA_001715295_04948, GCA_001715295_04949, GCA_001715295_04966, GCA_001715295_04967, GCA_001715295_04968, GCA_001715295_04995, GCA_001715295_04996, GCA_001715295_04997, GCA_001715295_05008, GCA_001715295_05009, GCA_001715295_05010, GCA_001715295_05011, GCA_001715295_05012, GCA_001715295_05200, GCA_001715295_05302, GCA_001715295_05303, GCA_001715295_05304
Mixed, incl. Bacterial regulatory proteins, tetR family, and Steroid degradation: GCA_001715295_00147, GCA_001715295_00148, GCA_001715295_00401, GCA_001715295_01029, GCA_001715295_01531, GCA_001715295_02102, kstR2_3, tas_2, fadR_3, GCA_001715295_02522, GCA_001715295_02523, GCA_001715295_02666, GCA_001715295_03044, GCA_001715295_03793, GCA_001715295_04378, GCA_001715295_04861, GCA_001715295_04862, GCA_001715295_04863, GCA_001715295_04880, GCA_001715295_04881, GCA_001715295_04882, GCA_001715295_04883, GCA_001715295_04884, GCA_001715295_04885, GCA_001715295_04886, GCA_001715295_04887, GCA_001715295_04893, GCA_001715295_04894, GCA_001715295_04913, GCA_001715295_04914, GCA_001715295_04917, GCA_001715295_04918, GCA_001715295_04929, GCA_001715295_04930, GCA_001715295_04966, GCA_001715295_04967, GCA_001715295_04968, GCA_001715295_05008, GCA_001715295_05009, GCA_001715295_05010, GCA_001715295_05011, GCA_001715295_05012, GCA_001715295_05200, GCA_001715295_05302, GCA_001715295_05303, GCA_001715295_05304
Bacterial regulatory proteins, tetR family, and NAD(P)H-binding: GCA_001715295_01029, GCA_001715295_01531, GCA_001715295_02522, GCA_001715295_02523, GCA_001715295_02666, GCA_001715295_03044, GCA_001715295_03793, GCA_001715295_04378, GCA_001715295_04861, GCA_001715295_04862, GCA_001715295_04863, GCA_001715295_04880, GCA_001715295_04881, GCA_001715295_04882, GCA_001715295_04893, GCA_001715295_04894, GCA_001715295_04913, GCA_001715295_04914, GCA_001715295_05011, GCA_001715295_05200, GCA_001715295_05302, GCA_001715295_05303, GCA_001715295_05304
Mixed, incl. Tetracyclin repressor-like, C-terminal domain, and FAD binding domain: GCA_001715295_01029, GCA_001715295_02666, GCA_001715295_03044, GCA_001715295_03793, GCA_001715295_04378, GCA_001715295_04861, GCA_001715295_04862, GCA_001715295_04863, GCA_001715295_04893, GCA_001715295_04894, GCA_001715295_05011, GCA_001715295_05200
FAD binding domain, and Bacterial regulatory proteins, tetR family: GCA_001715295_01029, GCA_001715295_02666, GCA_001715295_04893, GCA_001715295_04894, GCA_001715295_05011
Mixed, incl. NAD(P)H-binding , and Steroid degradation: GCA_001715295_01531, GCA_001715295_02522, GCA_001715295_02523, GCA_001715295_04880, GCA_001715295_04881, GCA_001715295_04882, GCA_001715295_04913, GCA_001715295_04914, GCA_001715295_05302, GCA_001715295_05303, GCA_001715295_05304
NAD(P)H-binding , and Steroid degradation: GCA_001715295_04880, GCA_001715295_04881, GCA_001715295_04882, GCA_001715295_05302, GCA_001715295_05303, GCA_001715295_05304
Mixed, incl. Agrobacterium tumefaciens protein Atu4866, and KR domain: GCA_001715295_00147, GCA_001715295_00148, GCA_001715295_00401, tas_2, fadR_3, GCA_001715295_04883, GCA_001715295_04884, GCA_001715295_04885, GCA_001715295_04886, GCA_001715295_04887, GCA_001715295_04917, GCA_001715295_04918, GCA_001715295_04929, GCA_001715295_04930, GCA_001715295_04966, GCA_001715295_04967, GCA_001715295_04968, GCA_001715295_05008, GCA_001715295_05009, GCA_001715295_05010, GCA_001715295_05012
Mixed, incl. Agrobacterium tumefaciens protein Atu4866, and Bacterial transcription activator, effector binding domain: GCA_001715295_00147, GCA_001715295_00148, GCA_001715295_04917, GCA_001715295_04918, GCA_001715295_04929, GCA_001715295_04930, GCA_001715295_04966, GCA_001715295_04967, GCA_001715295_04968, GCA_001715295_05008, GCA_001715295_05009, GCA_001715295_05010, GCA_001715295_05012
Mixed, incl. Bacterial transcription activator, effector binding domain, and Domain of unknown function (DUF4440): GCA_001715295_04966, GCA_001715295_04967, GCA_001715295_04968, GCA_001715295_05008, GCA_001715295_05009, GCA_001715295_05010, GCA_001715295_05012
Mixed, incl. Agrobacterium tumefaciens protein Atu4866, and CGNR zinc finger: GCA_001715295_00147, GCA_001715295_00148, GCA_001715295_04917, GCA_001715295_04918, GCA_001715295_04929, GCA_001715295_04930
Xylene degradation, and KR domain: GCA_001715295_04883, GCA_001715295_04884, GCA_001715295_04885, GCA_001715295_04886, GCA_001715295_04887
Mostly uncharacterized, incl. Cytidylyltransferase-like, and Winged helix DNA-binding domain: GCA_001715295_00258, tagD, GCA_001715295_01006, GCA_001715295_01007, GCA_001715295_04925, GCA_001715295_04926, GCA_001715295_04945, GCA_001715295_04946, GCA_001715295_04948, GCA_001715295_04949, GCA_001715295_04995, GCA_001715295_04996, GCA_001715295_04997
Mixed, incl. Cytidylyltransferase-like, and CDP-alcohol phosphatidyltransferase: GCA_001715295_00258, tagD, GCA_001715295_01006, GCA_001715295_01007, GCA_001715295_04995, GCA_001715295_04996, GCA_001715295_04997
Mixed, incl. Winged helix DNA-binding domain, and NADH:flavin oxidoreductase / NADH oxidase family: GCA_001715295_04925, GCA_001715295_04926, GCA_001715295_04945, GCA_001715295_04946, GCA_001715295_04948, GCA_001715295_04949
Mixed, incl. Protein-L-isoaspartate(D-aspartate) O-methyltransferase (PCMT), and Endonuclease/Exonuclease/phosphatase family: GCA_001715295_00707, GCA_001715295_02475, GCA_001715295_05260, GCA_001715295_05262, GCA_001715295_05263
Mixed, incl. Bacterial regulatory helix-turn-helix protein, lysR family, and Peroxiredoxin activity: gltC_6, gltC_3, GCA_001715295_00655, GCA_001715295_01167, GCA_001715295_01168, GCA_001715295_01304, GCA_001715295_01839, GCA_001715295_01840, oxyR_2, GCA_001715295_01842, oxyR_1, BF14_010815, ahpD, gltC_4, yiiM, actIII_1, GCA_001715295_02898, GCA_001715295_02899, GCA_001715295_02901, GCA_001715295_03121, hxlR_1, GCA_001715295_03526, ycjS, glnII, GCA_001715295_03743, GCA_001715295_03744, gltC_2, ytcD_2, cysL_1, GCA_001715295_04833, cobB_3, GCA_001715295_05471, gltC_7, GCA_001715295_05613, yvhJ_1
Mixed, incl. Bacterial regulatory helix-turn-helix protein, lysR family, and Peroxiredoxin activity: gltC_6, gltC_3, GCA_001715295_00655, GCA_001715295_01167, GCA_001715295_01168, GCA_001715295_01304, oxyR_1, BF14_010815, ahpD, gltC_4, yiiM, actIII_1, GCA_001715295_02898, GCA_001715295_02899, GCA_001715295_02901, GCA_001715295_03121, hxlR_1, GCA_001715295_03526, gltC_2, ytcD_2, cysL_1, GCA_001715295_04833, cobB_3, GCA_001715295_05471, gltC_7, GCA_001715295_05613, yvhJ_1
Bacterial regulatory helix-turn-helix protein, lysR family, and Beta-lactamase enzyme family: gltC_6, gltC_3, GCA_001715295_00655, GCA_001715295_02898, GCA_001715295_02899, GCA_001715295_02901, GCA_001715295_03121, hxlR_1, GCA_001715295_03526, gltC_2, ytcD_2, cysL_1, GCA_001715295_04833, cobB_3, GCA_001715295_05471, gltC_7, GCA_001715295_05613, yvhJ_1
Bacterial regulatory helix-turn-helix protein, lysR family: gltC_6, gltC_3, GCA_001715295_00655, GCA_001715295_02898, GCA_001715295_02899, GCA_001715295_02901, GCA_001715295_03121, gltC_2, cysL_1, GCA_001715295_04833, GCA_001715295_05471
Bacterial regulatory helix-turn-helix protein, lysR family: gltC_6, gltC_3, GCA_001715295_03121, cysL_1, GCA_001715295_04833, GCA_001715295_05471
Helix-turn-helix, HxlR type, and DegT/DnrJ/EryC1/StrS aminotransferase family: hxlR_1, GCA_001715295_03526, ytcD_2, cobB_3, yvhJ_1
Peroxiredoxin activity, and Catalase activity: GCA_001715295_01167, GCA_001715295_01168, GCA_001715295_01304, oxyR_1, BF14_010815, ahpD
Mixed, incl. Glutamine synthetase, N-terminal conserved site, and Oxidoreductase family, NAD-binding Rossmann fold: GCA_001715295_01839, GCA_001715295_01840, oxyR_2, GCA_001715295_01842, ycjS, glnII, GCA_001715295_03743, GCA_001715295_03744
DNA negative supercoiling activity, and DNA polymerase III beta subunit: dnaA, dnaN, recF, gyrB_1, gyrA
Mostly uncharacterized, incl. Tryptophan catabolic process to kynurenine, and malonyl-CoA metabolic process: GCA_001715295_00215, GCA_001715295_00314, GCA_001715295_01306, GCA_001715295_01307, ptsI_2, GCA_001715295_01540, GCA_001715295_03041, GCA_001715295_03042, GCA_001715295_03043, GCA_001715295_03181, GCA_001715295_03182, GCA_001715295_03183, GCA_001715295_03184, GCA_001715295_03185, GCA_001715295_03186, GCA_001715295_03329, GCA_001715295_03330, GCA_001715295_03331, GCA_001715295_03332, GCA_001715295_03333, GCA_001715295_03334, GCA_001715295_03335, GCA_001715295_03336, GCA_001715295_03337, GCA_001715295_03338, GCA_001715295_03339, GCA_001715295_03340, GCA_001715295_03341, GCA_001715295_03818, GCA_001715295_03819, stp_12, GCA_001715295_04950
Mixed, incl. Tryptophan catabolic process to kynurenine, and malonyl-CoA metabolic process: GCA_001715295_01306, GCA_001715295_01307, ptsI_2, GCA_001715295_03181, GCA_001715295_03182, GCA_001715295_03183, GCA_001715295_03184, GCA_001715295_03185, GCA_001715295_03186, GCA_001715295_03329, GCA_001715295_03330, GCA_001715295_03331, GCA_001715295_03332, GCA_001715295_03333, GCA_001715295_03334, GCA_001715295_03335, GCA_001715295_03336, GCA_001715295_03337, GCA_001715295_03338, GCA_001715295_03339, GCA_001715295_03340, GCA_001715295_03341, GCA_001715295_04950
Mixed, incl. Tryptophan catabolic process to kynurenine, and L-valine transaminase activity: GCA_001715295_03329, GCA_001715295_03330, GCA_001715295_03331, GCA_001715295_03332, GCA_001715295_03333, GCA_001715295_03334, GCA_001715295_03335, GCA_001715295_03336, GCA_001715295_03337, GCA_001715295_03338
Tryptophan catabolic process to kynurenine, and L-valine transaminase activity: GCA_001715295_03333, GCA_001715295_03334, GCA_001715295_03335, GCA_001715295_03336, GCA_001715295_03337
Mixed, incl. Von Willebrand factor (vWF) type A domain, and Protein dephosphorylation: GCA_001715295_03181, GCA_001715295_03182, GCA_001715295_03183, GCA_001715295_03184, GCA_001715295_03185, GCA_001715295_03186
Mixed, incl. Antibiotic catabolic process, and Hexapeptide repeat of succinyl-transferase: GCA_001715295_03041, GCA_001715295_03042, GCA_001715295_03043, GCA_001715295_03818, GCA_001715295_03819, stp_12
Mixed, incl. Aldo/keto reductase family, and Zinc-binding dehydrogenase: GCA_001715295_00101, sseA, GCA_001715295_00303, GCA_001715295_00531, fabG_5, GCA_001715295_00533, GCA_001715295_00534, GCA_001715295_00600, GCA_001715295_00648, GCA_001715295_00649, yofA_2, GCA_001715295_00651, GCA_001715295_00652, GCA_001715295_00653, GCA_001715295_00654, GCA_001715295_00961, fadH, GCA_001715295_00963, GCA_001715295_00964, GCA_001715295_01184, GCA_001715295_01185, GCA_001715295_01247, rsbU_1, GCA_001715295_01249, ohrB_2, GCA_001715295_01251, GCA_001715295_01252, GCA_001715295_01348, GCA_001715295_01349, hprA_1, iolS_1, gdhB_1, GCA_001715295_01830, GCA_001715295_02546, GCA_001715295_02992, GCA_001715295_03022, GCA_001715295_03240, GCA_001715295_03241, iolS_4, adhR, pbpE_1, ohrB_1, curA_4, GCA_001715295_03920, GCA_001715295_04898, GCA_001715295_04899, GCA_001715295_04900, GCA_001715295_04901, GCA_001715295_05153, GCA_001715295_05507, GCA_001715295_05510, GCA_001715295_05511, bsaA
Mixed, incl. Zinc-binding dehydrogenase, and Peroxidase activity: GCA_001715295_00101, sseA, GCA_001715295_00303, GCA_001715295_00531, fabG_5, GCA_001715295_00533, GCA_001715295_00534, GCA_001715295_00654, GCA_001715295_00961, fadH, GCA_001715295_00963, GCA_001715295_00964, GCA_001715295_01247, rsbU_1, GCA_001715295_01249, ohrB_2, GCA_001715295_01251, GCA_001715295_01252, GCA_001715295_01830, GCA_001715295_02546, GCA_001715295_02992, GCA_001715295_03022, GCA_001715295_03240, GCA_001715295_03241, ohrB_1, curA_4, GCA_001715295_03920, GCA_001715295_04898, GCA_001715295_04899, GCA_001715295_04900, GCA_001715295_04901, GCA_001715295_05153, GCA_001715295_05507, GCA_001715295_05510, GCA_001715295_05511, bsaA
Mixed, incl. Zinc-binding dehydrogenase, and NADH:flavin oxidoreductase / NADH oxidase family: GCA_001715295_00101, sseA, GCA_001715295_00303, GCA_001715295_00531, fabG_5, GCA_001715295_00533, GCA_001715295_00534, GCA_001715295_00654, GCA_001715295_00961, fadH, GCA_001715295_00963, GCA_001715295_00964, GCA_001715295_01830, GCA_001715295_02546, GCA_001715295_02992, GCA_001715295_03022, GCA_001715295_03240, GCA_001715295_03241, GCA_001715295_04898, GCA_001715295_04899, GCA_001715295_04900, GCA_001715295_04901, GCA_001715295_05153
Zinc-binding dehydrogenase, and Transsulfuration: GCA_001715295_00101, sseA, GCA_001715295_00303, GCA_001715295_00654, GCA_001715295_01830, GCA_001715295_02546, GCA_001715295_02992, GCA_001715295_03022, GCA_001715295_03240, GCA_001715295_03241
Zinc-binding dehydrogenase: GCA_001715295_00654, GCA_001715295_01830, GCA_001715295_02546, GCA_001715295_02992, GCA_001715295_03022
Mixed, incl. DoxX family, and Transcription regulator PadR, N-terminal: GCA_001715295_00961, fadH, GCA_001715295_00963, GCA_001715295_00964, GCA_001715295_05153
Mixed, incl. Organic hydroperoxide resistance protein famiy, and Arachidonic acid metabolism: GCA_001715295_01247, rsbU_1, GCA_001715295_01249, ohrB_2, GCA_001715295_01251, GCA_001715295_01252, ohrB_1, curA_4, GCA_001715295_03920, GCA_001715295_05507, GCA_001715295_05510, GCA_001715295_05511, bsaA
